One CAZy family.
Activities in Family: : α-1,2-L-arabinofuranosidase (EC 3.2.1.-); α-1,3-L-arabinofuranosidase (EC 3.2.1.-); α-L-arabinopyranosidase (EC 3.2.1.-); Arabinoxylan exo-α-1,3-L-arabinofuranosidase (EC 3.2.1.-); Xylan β-1,4-xylosidase (EC 3.2.1.37); Endo-β-1,4-glucanase (EC 3.2.1.4); α-L-fucosidase (EC 3.2.1.51); α-L-arabinofuranosidase (EC 3.2.1.55); Endo-β-1,3(4)-glucanase / lichenase-laminarinase (EC 3.2.1.6); Endo-β-1,4-xylanase (EC 3.2.1.8); Cellobiohydrolase (EC 3.2.1.91);
Activities in Sub Family: No known activity in this subfamily.
Mechanism: Retaining e
Clan: GH-A
3D Structure Status: ( β / α ) 8 barrel
Catalytic Nucleophile/Base: Glu (experimental)
Catalytic Proton Donor: Glu (experimental)

The entry described above is Glycoside Hydrolase family GH51_8.